Nucleotide excision repair - Kangiella geojedonensis
KEGG pathway kge03420
Organism: Kangiella geojedonensis (Prokaryotes > Bacteria > other Gammaproteobacteria > Kangiella)
Genes are placed on KEGG's reference pathway by orthology. The organism may not use every step.
Class: Genetic Information Processing > Replication and repair

[Genes]
* TQ33_1011: Transcription-repair-coupling factor [K03723; EC 5.6.2.4]
* TQ33_0465: UvrABC system protein A [K03701]
* TQ33_1412: excinuclease ABC subunit B [K03702]
* TQ33_0760: excinuclease ABC subunit C [K03703]
* TQ33_0086: DNA-dependent helicase [K03657; EC 5.6.2.4]
* TQ33_0100: DNA polymerase I [K02335; EC 2.7.7.7]
* TQ33_1031: DNA ligase [K01972; EC 6.5.1.2]
